Fatty acid degradation - Allofrancisella inopinata
KEGG pathway aii00071
Organism: Allofrancisella inopinata (Prokaryotes > Bacteria > other Gammaproteobacteria > Allofrancisella)
Derived from the reference map by orthology, which does not show that the pathway is active here.
Class: Metabolism > Lipid metabolism

[beta-Oxidation (module M00087, partly present)]
(1) Palmitoyl-CoA => trans-Hexadec-2-enoyl-CoA. Palmitoyl-CoA + FAD <=> trans-Hexadec-2-enoyl-CoA + FADH2 (R01279, EC 1.3.99.-). Catalysed by acyl-CoA dehydrogenase: E4K63_05900.
(2) trans-Hexadec-2-enoyl-CoA <=> (S)-3-Hydroxyhexadecanoyl-CoA. Reaction R04738. No gene is listed for this step.
(3) (S)-3-Hydroxyhexadecanoyl-CoA <=> 3-Oxopalmitoyl-CoA. (S)-3-Hydroxyhexadecanoyl-CoA + NAD+ <=> 3-Oxopalmitoyl-CoA + NADH + H+ (R04737, EC 1.1.1.35). Catalysed by 3-hydroxyacyl-CoA dehydrogenase: E4K63_05905.
(4) 3-Oxopalmitoyl-CoA <=> Tetradecanoyl-CoA + Acetyl-CoA. Tetradecanoyl-CoA + Acetyl-CoA <=> CoA + 3-Oxopalmitoyl-CoA (R03991, EC 2.3.1.16). Catalysed by acetyl-CoA acyltransferase: E4K63_05910.
(5) Tetradecanoyl-CoA => trans-Tetradec-2-enoyl-CoA. Tetradecanoyl-CoA + FAD <=> trans-Tetradec-2-enoyl-CoA + FADH2 (R03990, EC 1.3.99.-). Catalysed by acyl-CoA dehydrogenase: E4K63_05900.
(6) trans-Tetradec-2-enoyl-CoA <=> (S)-3-Hydroxytetradecanoyl-CoA. Reaction R04740. No gene is listed for this step.
(7) (S)-3-Hydroxytetradecanoyl-CoA <=> 3-Oxotetradecanoyl-CoA. (S)-3-Hydroxytetradecanoyl-CoA + NAD+ <=> 3-Oxotetradecanoyl-CoA + NADH (R04739, EC 1.1.1.35). Catalysed by 3-hydroxyacyl-CoA dehydrogenase: E4K63_05905.
(8) 3-Oxotetradecanoyl-CoA <=> Lauroyl-CoA + Acetyl-CoA. Lauroyl-CoA + Acetyl-CoA <=> CoA + 3-Oxotetradecanoyl-CoA (R03858, EC 2.3.1.16). Catalysed by acetyl-CoA acyltransferase: E4K63_05910.
(9) Lauroyl-CoA => 2-trans-Dodecenoyl-CoA. Lauroyl-CoA + FAD <=> 2-trans-Dodecenoyl-CoA + FADH2 (R03857, EC 1.3.99.-). Catalysed by acyl-CoA dehydrogenase: E4K63_05900.
(10) 2-trans-Dodecenoyl-CoA <=> (S)-3-Hydroxydodecanoyl-CoA. Reaction R04170. No gene is listed for this step.
(11) (S)-3-Hydroxydodecanoyl-CoA <=> 3-Oxododecanoyl-CoA. (S)-3-Hydroxydodecanoyl-CoA + NAD+ <=> 3-Oxododecanoyl-CoA + NADH + H+ (R04741, EC 1.1.1.35). Catalysed by 3-hydroxyacyl-CoA dehydrogenase: E4K63_05905.
(12) 3-Oxododecanoyl-CoA <=> Decanoyl-CoA + Acetyl-CoA. Decanoyl-CoA + Acetyl-CoA <=> CoA + 3-Oxododecanoyl-CoA (R04742, EC 2.3.1.16). Catalysed by acetyl-CoA acyltransferase: E4K63_05910.
(13) Decanoyl-CoA => trans-Dec-2-enoyl-CoA. Decanoyl-CoA + FAD <=> trans-Dec-2-enoyl-CoA + FADH2 (R04754, EC 1.3.99.-). Catalysed by acyl-CoA dehydrogenase: E4K63_05900.
(14) trans-Dec-2-enoyl-CoA <=> (S)-Hydroxydecanoyl-CoA. Reaction R04744. No gene is listed for this step.
(15) (S)-Hydroxydecanoyl-CoA <=> 3-Oxodecanoyl-CoA. (S)-Hydroxydecanoyl-CoA + NAD+ <=> 3-Oxodecanoyl-CoA + NADH + H+ (R04743, EC 1.1.1.35). Catalysed by 3-hydroxyacyl-CoA dehydrogenase: E4K63_05905.
(16) 3-Oxodecanoyl-CoA <=> Octanoyl-CoA + Acetyl-CoA. Octanoyl-CoA + Acetyl-CoA <=> CoA + 3-Oxodecanoyl-CoA (R03778, EC 2.3.1.16). Catalysed by acetyl-CoA acyltransferase: E4K63_05910.
(17) Octanoyl-CoA => trans-Oct-2-enoyl-CoA. Octanoyl-CoA + FAD <=> trans-Oct-2-enoyl-CoA + FADH2 (R03777, EC 1.3.99.-). Catalysed by acyl-CoA dehydrogenase: E4K63_05900.
(18) trans-Oct-2-enoyl-CoA <=> (S)-3-Hydroxyoctanoyl-CoA. Reaction R04746. No gene is listed for this step.
(19) (S)-3-Hydroxyoctanoyl-CoA <=> 3-Oxooctanoyl-CoA. (S)-3-Hydroxyoctanoyl-CoA + NAD+ <=> 3-Oxooctanoyl-CoA + NADH + H+ (R04745, EC 1.1.1.35). Catalysed by 3-hydroxyacyl-CoA dehydrogenase: E4K63_05905.
(20) 3-Oxooctanoyl-CoA <=> Hexanoyl-CoA + Acetyl-CoA. Hexanoyl-CoA + Acetyl-CoA <=> CoA + 3-Oxooctanoyl-CoA (R04747, EC 2.3.1.16). Catalysed by acetyl-CoA acyltransferase: E4K63_05910.
(21) Hexanoyl-CoA => trans-Hex-2-enoyl-CoA. Hexanoyl-CoA + FAD <=> trans-Hex-2-enoyl-CoA + FADH2 (R04751, EC 1.3.99.-). Catalysed by acyl-CoA dehydrogenase: E4K63_05900.
(22) trans-Hex-2-enoyl-CoA <=> (S)-Hydroxyhexanoyl-CoA. Reaction R04749. No gene is listed for this step.
(23) (S)-Hydroxyhexanoyl-CoA <=> 3-Oxohexanoyl-CoA. (S)-Hydroxyhexanoyl-CoA + NAD+ <=> 3-Oxohexanoyl-CoA + NADH + H+ (R04748, EC 1.1.1.35). Catalysed by 3-hydroxyacyl-CoA dehydrogenase: E4K63_05905.
(24) 3-Oxohexanoyl-CoA <=> Butanoyl-CoA + Acetyl-CoA. Acetyl-CoA + Butanoyl-CoA <=> CoA + 3-Oxohexanoyl-CoA (R01177, EC 2.3.1.16). Catalysed by acetyl-CoA acyltransferase: E4K63_05910.
(25) Butanoyl-CoA => Crotonoyl-CoA. Butanoyl-CoA + FAD <=> FADH2 + Crotonoyl-CoA (R01175, EC 1.3.99.-). Catalysed by acyl-CoA dehydrogenase: E4K63_05900.
(26) Crotonoyl-CoA <=> (S)-3-Hydroxybutanoyl-CoA. Reaction R03026. No gene is listed for this step.
(27) (S)-3-Hydroxybutanoyl-CoA <=> Acetoacetyl-CoA. (S)-3-Hydroxybutanoyl-CoA + NAD+ <=> Acetoacetyl-CoA + NADH + H+ (R01975, EC 1.1.1.35). Catalysed by 3-hydroxyacyl-CoA dehydrogenase: E4K63_05905.
(28) Acetoacetyl-CoA <=> Acetyl-CoA. 2 Acetyl-CoA <=> CoA + Acetoacetyl-CoA (R00238, EC 2.3.1.16). Catalysed by acetyl-CoA acyltransferase: E4K63_05910.

[Further reactions]
  Hexadecanoic acid <=> Palmitoyl-CoA. ATP + Hexadecanoic acid + CoA <=> AMP + Palmitoyl-CoA + Diphosphate (R01280, EC 6.2.1.3). Catalysed by long-chain-fatty-acid---CoA ligase: E4K63_01955, E4K63_05895.

[Modules complete in this genome]
  beta-Oxidation, acyl-CoA synthesis (M00086)
